Protein sumoylation in Trachymyrmex septentrionalis

Class: Protein modification. Proteins placed by automatic annotation (unreviewed entries).

Other members. Genes: ALC56_06981 (A0A151JWD3), ALC56_04250 (A0A195FM97)
